# Carbohydrate-Binding Module family CBM50

CAZy family.
Activities in Family: Modules of approx. 50 residues found attached to various enzymes from families GH18, GH19, GH23, GH24, GH25 and GH73, i.e. enzymes cleaving either chitin or peptidoglycan. Binding to chitopentaose demonstrated in the case of Pteris ryukyuensis chitinase A [Ohnuma T et al. (2008) J. Biol. Chem. 283:5178-87 (PMID: 18083709)]. CBM50 modules are also found in a multitude of other enzymes targeting the petidoglycan such as peptidases and amidases. These enzymes are not reported in the list below.
Note: Also known as LysM domains

Characterized enzymes:
N-acetylmuramidase (AtlC;EF1992), EC 3.2.1.17 - Enterococcus faecalis V583; GenBank AAO81737.1